Valine, leucine and isoleucine biosynthesis - Aspergillus chevalieri
KEGG pathway ache00290
Organism: Aspergillus chevalieri (Eukaryotes > Fungi > Ascomycetes > Eurotiomycetes)
Genes are placed on KEGG's reference pathway by orthology. The organism may not use every step.
Class: Metabolism > Amino acid metabolism

Valine/isoleucine biosynthesis, pyruvate => valine / 2-oxobutanoate => isoleucine (module M00019, complete in this genome):
Step 1: Pyruvate => (S)-2-Acetolactate. (S)-2-Acetolactate + CO2 <=> 2 Pyruvate (R00226, EC 2.2.1.6). Catalysed by acetolactate synthase I/II/III large subunit: ILV2_2 (ACHE_21003S); acetolactate synthase I/III small subunit: ILV6 (ACHE_20622A).
Step 2: (S)-2-Acetolactate <=> 3-Hydroxy-3-methyl-2-oxobutanoic acid (R05071, EC 1.1.1.86). Catalysed by ketol-acid reductoisomerase: ILV5 (ACHE_20044S).
Step 3: 3-Hydroxy-3-methyl-2-oxobutanoic acid <=> (R)-2,3-Dihydroxy-3-methylbutanoate. (R)-2,3-Dihydroxy-3-methylbutanoate + NADP+ <=> 3-Hydroxy-3-methyl-2-oxobutanoic acid + NADPH + H+ (R04440, EC 1.1.1.86). Catalysed by ketol-acid reductoisomerase: ILV5.
Alternative to steps 2-3: (S)-2-Acetolactate => (R)-2,3-Dihydroxy-3-methylbutanoate. (R)-2,3-Dihydroxy-3-methylbutanoate + NADP+ <=> (S)-2-Acetolactate + NADPH + H+ (R04439, EC 1.1.1.86). Catalysed by ketol-acid reductoisomerase: ILV5.
Step 4: (R)-2,3-Dihydroxy-3-methylbutanoate => 3-Methyl-2-oxobutanoic acid. (R)-2,3-Dihydroxy-3-methylbutanoate <=> 3-Methyl-2-oxobutanoic acid + H2O (R04441, EC 4.2.1.9). Catalysed by dihydroxy-acid dehydratase: ACHE_11508S, ILV3 (ACHE_50502A), ACHE_51098S.
Step 5: 3-Methyl-2-oxobutanoic acid => L-Valine. L-Valine + 2-Oxoglutarate <=> 3-Methyl-2-oxobutanoic acid + L-Glutamate (R01214, EC 2.6.1.42). Catalysed by branched-chain amino acid aminotransferase: BAT2 (ACHE_20384A), ACHE_40126S, ACHE_50061A.
Step 6: New starting compound: 2-Oxobutanoate => (S)-2-Aceto-2-hydroxybutanoate. Pyruvate + 2-Oxobutanoate <=> (S)-2-Aceto-2-hydroxybutanoate + CO2 (R08648, EC 2.2.1.6). Catalysed by acetolactate synthase I/II/III large subunit: ILV2_2; acetolactate synthase I/III small subunit: ILV6.
Step 7: (S)-2-Aceto-2-hydroxybutanoate <=> (R)-3-Hydroxy-3-methyl-2-oxopentanoate (R05069, EC 1.1.1.86). Catalysed by ketol-acid reductoisomerase: ILV5.
Step 8: (R)-3-Hydroxy-3-methyl-2-oxopentanoate <=> (R)-2,3-Dihydroxy-3-methylpentanoate. (R)-2,3-Dihydroxy-3-methylpentanoate + NADP+ <=> (R)-3-Hydroxy-3-methyl-2-oxopentanoate + NADPH + H+ (R05068, EC 1.1.1.86). Catalysed by ketol-acid reductoisomerase: ILV5.
Step 9: (R)-2,3-Dihydroxy-3-methylpentanoate => (S)-3-Methyl-2-oxopentanoic acid. (R)-2,3-Dihydroxy-3-methylpentanoate <=> (S)-3-Methyl-2-oxopentanoic acid + H2O (R05070, EC 4.2.1.9). Catalysed by dihydroxy-acid dehydratase: ACHE_11508S, ILV3, ACHE_51098S.
Step 10: (S)-3-Methyl-2-oxopentanoic acid => L-Isoleucine. L-Isoleucine + 2-Oxoglutarate <=> (S)-3-Methyl-2-oxopentanoic acid + L-Glutamate (R02199, EC 2.6.1.42). Catalysed by branched-chain amino acid aminotransferase: BAT2, ACHE_40126S, ACHE_50061A.

Leucine biosynthesis, 2-oxoisovalerate => 2-oxoisocaproate (module M00432, complete in this genome):
Step 1: 3-Methyl-2-oxobutanoic acid + Acetyl-CoA => alpha-Isopropylmalate. alpha-Isopropylmalate + CoA <=> Acetyl-CoA + 3-Methyl-2-oxobutanoic acid + H2O (R01213, EC 2.3.3.13). Catalysed by 2-isopropylmalate synthase: ACHE_30584A.
Step 2: alpha-Isopropylmalate <=> (2R,3S)-3-Isopropylmalate. alpha-Isopropylmalate <=> 2-Isopropylmaleate + H2O (R03968, EC 4.2.1.33). Catalysed by 3-isopropylmalate dehydratase: LEU1 (ACHE_40645S). Then: (2R,3S)-3-Isopropylmalate <=> 2-Isopropylmaleate + H2O (R04001, EC 4.2.1.33). Catalysed by 3-isopropylmalate dehydratase: LEU1.
Step 3: (2R,3S)-3-Isopropylmalate => 4-Methyl-2-oxopentanoate. (2R,3S)-3-Isopropylmalate + NAD+ <=> (2S)-2-Isopropyl-3-oxosuccinate + NADH + H+ (R04426, EC 1.1.1.85). Catalysed by 3-isopropylmalate dehydrogenase: LEU2B (ACHE_10111A), LEU2 (ACHE_30729A). Then: 4-Methyl-2-oxopentanoate + CO2 <=> (2S)-2-Isopropyl-3-oxosuccinate (R01652). Non-enzymatic.

Further reactions:
L-Threonine => 2-Oxobutanoate. L-Threonine <=> 2-Oxobutanoate + Ammonia (R00996, EC 4.3.1.19). Catalysed by threonine dehydratase: ILV1 (ACHE_70808S), ACHE_20045S; L-serine/L-threonine ammonia-lyase: ACHE_70800S.
D-erythro-3-Methylmalate => 2-Oxobutanoate. 2-Oxobutanoate + CO2 + NADH + H+ <=> D-erythro-3-Methylmalate + NAD+ (R00994, EC 1.1.1.85). Catalysed by 3-isopropylmalate dehydrogenase: LEU2B, LEU2.
L-Leucine <=> 4-Methyl-2-oxopentanoate. L-Leucine + 2-Oxoglutarate <=> 4-Methyl-2-oxopentanoate + L-Glutamate (R01090, EC 2.6.1.42). Catalysed by branched-chain amino acid aminotransferase: BAT2, ACHE_40126S, ACHE_50061A.

Compounds on the reference map, across all species:
Pyruvate; Acetyl-CoA; 2-Oxobutanoate; L-Leucine; 3-Methyl-2-oxobutanoic acid; L-Valine; L-Threonine; 4-Methyl-2-oxopentanoate; L-Isoleucine; (S)-3-Methyl-2-oxopentanoic acid; 2-Methylmaleate; alpha-Isopropylmalate; (R)-2-Methylmalate; 2-Isopropylmaleate; 3-Hydroxy-3-methyl-2-oxobutanoic acid; (2S)-2-Isopropyl-3-oxosuccinate; (R)-2,3-Dihydroxy-3-methylbutanoate; (2R,3S)-3-Isopropylmalate; (S)-2-Aceto-2-hydroxybutanoate; (R)-2,3-Dihydroxy-3-methylpentanoate; (S)-2-Acetolactate; D-erythro-3-Methylmalate; (R)-3-Hydroxy-3-methyl-2-oxopentanoate

Modules complete in this genome:
Valine/isoleucine biosynthesis, pyruvate => valine / 2-oxobutanoate => isoleucine (M00019)
Isoleucine biosynthesis, threonine => 2-oxobutanoate => isoleucine (M00570)
Leucine biosynthesis, 2-oxoisovalerate => 2-oxoisocaproate (M00432)

Related pathways:
Glycine, serine and threonine metabolism; Valine, leucine and isoleucine degradation; Pyruvate metabolism
